Methane metabolism - Planococcus sp. Y42
KEGG pathway pmar00680
Organism: Planococcus sp. Y42 (Prokaryotes > Bacteria > Bacilli > Planococcus)
Projected from a reference pathway through KEGG orthologs, so not all of it need apply to this organism.
Class: Metabolism > Energy metabolism

[Formaldehyde assimilation, ribulose monophosphate pathway (module M00345, complete in this genome)]
1) D-Ribulose 5-phosphate + Formaldehyde <=> D-arabino-Hex-3-ulose 6-phosphate (R05338, EC 4.1.2.43). Catalysed by 3-hexulose-6-phosphate synthase: B0X71_02090.
2) D-arabino-Hex-3-ulose 6-phosphate <=> D-Fructose 6-phosphate (R05339, EC 5.3.1.27). Catalysed by 6-phospho-3-hexuloisomerase: B0X71_02095.
3) D-Fructose 6-phosphate => D-Fructose 1,6-bisphosphate. ATP + D-Fructose 6-phosphate <=> ADP + D-Fructose 1,6-bisphosphate (R00756, EC 2.7.1.11). Catalysed by 6-phosphofructokinase 1: B0X71_06745.
4) D-Fructose 1,6-bisphosphate <=> D-Glyceraldehyde 3-phosphate. D-Fructose 1,6-bisphosphate <=> Glycerone phosphate + D-Glyceraldehyde 3-phosphate (R01068, EC 4.1.2.13). Catalysed by fructose-bisphosphate aldolase, class I: B0X71_18440; fructose-bisphosphate aldolase, class II: B0X71_15105.

[Further reactions]
- Glycine => L-Serine. 5,10-Methylenetetrahydrofolate + Glycine + H2O <=> Tetrahydrofolate + L-Serine (R00945, EC 2.1.2.1). Catalysed by glycine hydroxymethyltransferase: B0X71_15035.
- 2-Phospho-D-glycerate <=> Phosphoenolpyruvate. 2-Phospho-D-glycerate <=> Phosphoenolpyruvate + H2O (R00658, EC 4.2.1.11). Catalysed by enolase 1/2/3: B0X71_05860.
- Oxaloacetate => (S)-Malate. (S)-Malate + NAD+ <=> Oxaloacetate + NADH + H+ (R00342, EC 1.1.1.37). Catalysed by malate dehydrogenase: B0X71_06770.
- Acetate <=> Acetyl phosphate. ATP + Acetate <=> ADP + Acetyl phosphate (R00315, EC 2.7.2.1). Catalysed by acetate kinase: B0X71_06685.
- Acetyl phosphate <=> Acetyl-CoA. Acetyl-CoA + Orthophosphate <=> CoA + Acetyl phosphate (R00230, EC 2.3.1.8). Catalysed by phosphate acetyltransferase: B0X71_15300.
- Acetate <=> Acetyl-CoA. ATP + Acetate + CoA <=> AMP + Diphosphate + Acetyl-CoA (R00235, EC 6.2.1.1). Catalysed by acetyl-CoA synthetase: B0X71_13975, B0X71_06615, B0X71_06665, B0X71_08830.
- (2R)-O-Phospho-3-sulfolactate => (2R)-3-Sulfolactate. (2R)-O-Phospho-3-sulfolactate + H2O <=> (2R)-3-Sulfolactate + Orthophosphate (R05789, EC 3.1.3.71). Catalysed by 2-phosphosulfolactate phosphatase: B0X71_01770, B0X71_17485.
- (2R)-3-Sulfolactate => 3-Sulfopyruvate. (2R)-3-Sulfolactate + NAD+ <=> 3-Sulfopyruvate + NADH + H+ (R07136, EC 1.1.1.37). Catalysed by malate dehydrogenase: B0X71_06770.
- D-Fructose 1,6-bisphosphate => D-Fructose 6-phosphate. D-Fructose 1,6-bisphosphate + H2O <=> D-Fructose 6-phosphate + Orthophosphate (R00762, EC 3.1.3.11). Catalysed by fructose-1,6-bisphosphatase II: B0X71_15090; fructose-1,6-bisphosphatase III: B0X71_17620.
- 3-Phospho-D-glycerate => 3-Phosphonooxypyruvate. 3-Phospho-D-glycerate + NAD+ <=> 3-Phosphonooxypyruvate + NADH + H+ (R01513, EC 1.1.1.95). Catalysed by D-3-phosphoglycerate dehydrogenase / 2-oxoglutarate reductase: B0X71_11190.
- L-Serine => 5,10-Methylenetetrahydromethanopterin. L-Serine + 5,6,7,8-Tetrahydromethanopterin <=> 5,10-Methylenetetrahydromethanopterin + Glycine + H2O (R09099, EC 2.1.2.1). Catalysed by glycine hydroxymethyltransferase: B0X71_15035.
- 2-Phospho-D-glycerate <=> 3-Phospho-D-glycerate (R01518, EC 5.4.2.11, 5.4.2.12). Catalysed by 2,3-bisphosphoglycerate-dependent phosphoglycerate mutase: B0X71_16640, B0X71_15940; 2,3-bisphosphoglycerate-independent phosphoglycerate mutase: B0X71_05855.
- Formate => CO2. Formate + NAD+ <=> H+ + CO2 + NADH (R00519, EC 1.17.1.9). Catalysed by formate dehydrogenase major subunit: B0X71_14010.
- S-(Hydroxymethyl)glutathione => S-Formylglutathione. S-(Hydroxymethyl)glutathione + NAD+ <=> S-Formylglutathione + NADH + H+ (R06983, EC 1.1.1.284). Catalysed by S-(hydroxymethyl)glutathione dehydrogenase / alcohol dehydrogenase: B0X71_15550.

[Modules complete in this genome]
- Formaldehyde assimilation, ribulose monophosphate pathway (M00345)
